Regulation of CDH1 posttranslational processing and trafficking to plasma membrane

Organism: Rattus norvegicus
Source: Reactome R-RNO-9768727

Inferred computationally, by protein orthology, from the curated human pathway; names of forms and residue numbers follow that pathway's proteins.

Parent pathway: Regulation of CDH1 Expression and Function

References, PMID: 37046045, 11024053, 30917321, 24681004, 9827567, 10037790, 11689440, 31831667, 18384383, 22223758, 16877438, 17979184, 22375065, 8662832, 31851597, 14742711, 2211831, 27255086, 1918074, 18491227, 16682414, 33466384, 24504219, 32733646

Steps in order:

1. Removal of CDH1 signal peptide
Equation: CDH1(1-882) (Cdh1) [endoplasmic reticulum membrane] -> CDH1(1-22) (Cdh1) [endoplasmic reticulum lumen] + CDH1(23-882) (Cdh1) [endoplasmic reticulum membrane]
Catalyst: (SPC-A,SPC-C) [endoplasmic reticulum membrane], serine-type endopeptidase activity (active unit: SEC11A, SEC11C) (EC 3.4.21.-)
Where:
  (SPC-A,SPC-C) = any of SPC-A, SPC-C
  SPC-A = complex of SPCS2, SPCS1, SEC11A, SPCS3
  SPC-C = complex of SPCS2, SEC11C, SPCS1, SPCS3
References, PMID: 30068367, 8144691, 34388369
Leads to: step 2

2. CDH1 is N-glycosylated on asparagine residues in endoplasmic reticulum
Equation: CDH1(23-882) (Cdh1) [endoplasmic reticulum membrane] + 4 glycan G00008 [lumenal side of endoplasmic reticulum membrane] -> Glu3Man9GlcNAc2-CDH1(23-882) (Cdh1) [endoplasmic reticulum membrane] + 4 DOLP [lumenal side of endoplasmic reticulum membrane]
Catalyst: OST-A [endoplasmic reticulum membrane], dolichyl-diphosphooligosaccharide-protein glycotransferase activity (EC 2.4.99.18)
Where:
  Glu3Man9GlcNAc2-CDH1(23-882) (Cdh1): with N4-(N-acetylamino)glucosyl-L-asparagine at 558, N4-(N-acetylamino)glucosyl-L-asparagine at 570, N4-(N-acetylamino)glucosyl-L-asparagine at 622, N4-(N-acetylamino)glucosyl-L-asparagine at 637
  DOLP = dolichyl phosphate(2-)
  OST-A = complex of OST Subcomplex I, OST Subcomplex III, OST-A Subcomplex II
  OST Subcomplex I = complex of Tmem258b, RPN1
  OST Subcomplex III = complex of DAD1, DDOST, RPN2
  OST-A Subcomplex II = complex of OST4, Ghost homologue of STT3A, OSTC
References, PMID: 24681004, 31831667, 39552041, 18491227, 17979184, 16682414
Leads to: step 10, step 3

3. MOGS removes terminal glucose from Glu3Man9GlcNAc2-CDH1
Equation: Glu3Man9GlcNAc2-CDH1(23-882) (Cdh1) [endoplasmic reticulum membrane] + 4 H2O [endoplasmic reticulum lumen] -> 4 beta-D-glucose [endoplasmic reticulum lumen] + Glu2Man9GlcNAc2-CDH1(23-882) (Cdh1) [endoplasmic reticulum membrane]
Catalyst: MOGS [endoplasmic reticulum membrane], Glc3Man9GlcNAc2 oligosaccharide glucosidase activity (EC 3.2.1.106)
Where:
  Glu2Man9GlcNAc2-CDH1(23-882) (Cdh1): with N4-(N-acetylamino)glucosyl-L-asparagine at 558, N4-(N-acetylamino)glucosyl-L-asparagine at 570, N4-(N-acetylamino)glucosyl-L-asparagine at 622, N4-(N-acetylamino)glucosyl-L-asparagine at 637
References, PMID: 15189166, 28763000
Leads to: step 4

4. Glucosidase II removes glucose residue from Glu2Man9GlucNAc2-CDH1
Equation: Glu2Man9GlcNAc2-CDH1(23-882) (Cdh1) [endoplasmic reticulum membrane] + 4 H2O [endoplasmic reticulum lumen] -> 4 beta-D-glucose [endoplasmic reticulum lumen] + Glu1Man9GlcNAc2-CDH1(23-882) (Cdh1) [endoplasmic reticulum membrane]
Catalyst: glucosidase II [endoplasmic reticulum lumen], glucan 1,3-alpha-glucosidase activity (EC 3.2.1.84)
Where:
  Glu1Man9GlcNAc2-CDH1(23-882) (Cdh1): with N4-(N-acetylamino)glucosyl-L-asparagine at 558, N4-(N-acetylamino)glucosyl-L-asparagine at 570, N4-(N-acetylamino)glucosyl-L-asparagine at 622, N4-(N-acetylamino)glucosyl-L-asparagine at 637
  glucosidase II = complex of PRKCSH, GANAB
References, PMID: 15189166, 28763000
Leads to: step 6, step 7, step 5

5. CANX binds Glu1Man9GlcNAc2-CDH1
Equation: Glu1Man9GlcNAc2-CDH1(23-882) (Cdh1) + CANX -> CANX:Glu1Man9GlcNAc2-CDH1
Compartment: endoplasmic reticulum membrane
Where:
  CANX:Glu1Man9GlcNAc2-CDH1 = complex of Glu1Man9GlcNAc2-CDH1(23-882) (Cdh1), CANX
References, PMID: 15189166, 18491227, 30551188
Leads to: step 6

6. Glucosidase II removes glucose residue from Glu1Man9GlucNAc2-CDH1
Equation: 4 H2O [endoplasmic reticulum lumen] + CANX:Glu1Man9GlcNAc2-CDH1 [endoplasmic reticulum membrane] -> 4 beta-D-glucose [endoplasmic reticulum lumen] + Man9GlcNAc2-CDH1(23-882) (Cdh1) [endoplasmic reticulum membrane] + CANX [endoplasmic reticulum membrane]
Catalyst: glucosidase II [endoplasmic reticulum lumen], glucan 1,3-alpha-glucosidase activity (EC 3.2.1.84)
Where:
  Man9GlcNAc2-CDH1(23-882) (Cdh1): with N4-(N-acetylamino)glucosyl-L-asparagine at 558, N4-(N-acetylamino)glucosyl-L-asparagine at 570, N4-(N-acetylamino)glucosyl-L-asparagine at 622, N4-(N-acetylamino)glucosyl-L-asparagine at 637
References, PMID: 15189166, 28763000, 18491227
Leads to: step 7

7. CDH1 is O-manosylated
Equation: Man9GlcNAc2-CDH1(23-882) (Cdh1) [endoplasmic reticulum membrane] + 9 DOLP-Man [lumenal side of endoplasmic reticulum membrane] -> 9 H+ [endoplasmic reticulum lumen] + 9 DOLP [lumenal side of endoplasmic reticulum membrane] + Man,Man9GlucNAc2-CDH1(23-882) (Cdh1) [endoplasmic reticulum membrane]
Catalyst: (POMT1:POMT2, TMTC3) [endoplasmic reticulum membrane], dolichyl-phosphate-mannose-protein mannosyltransferase activity (active unit: POMT1, POMT2, TMTC3) (EC 2.4.1.109)
Where:
  DOLP-Man = dolichyl beta-D-mannosyl phosphate(1-)
  Man,Man9GlucNAc2-CDH1(23-882) (Cdh1): with N4-(N-acetylamino)glucosyl-L-asparagine at 558, N4-(N-acetylamino)glucosyl-L-asparagine at 570, N4-(N-acetylamino)glucosyl-L-asparagine at 622, N4-(N-acetylamino)glucosyl-L-asparagine at 637, O-mannosyl-L-serine at 280, O-mannosyl-L-threonine at 285, O-mannosyl-L-threonine at 358, O-mannosyl-L-threonine at 470, O-mannosyl-L-threonine at 472, O-mannosyl-L-threonine at 509, O-mannosyl-L-threonine at 576, O-mannosyl-L-threonine at 578, O-mannosyl-L-threonine at 580
  (POMT1:POMT2, TMTC3) = any of POMT1:POMT2
  POMT1:POMT2 = complex of POMT2, POMT1
References, PMID: 24101494, 28512129, 31851597, 27533452, 24297939
Leads to: step 9, step 8

8. Cytosolic tail of CDH1 is phosphorylated
Equation: 3 ATP [cytosol] + Man,Man9GlucNAc2-CDH1(23-882) (Cdh1) [endoplasmic reticulum membrane] -> phospho-Man,Man9GlucNAc2,p-3S-CDH1(23-882) (Cdh1) [endoplasmic reticulum membrane] + 3 ADP [cytosol]
Catalyst: (CK2) [cytosol], protein serine/threonine kinase activity (EC 2.7.11.-)
Where:
  phospho-Man,Man9GlucNAc2,p-3S-CDH1(23-882) (Cdh1): with N4-(N-acetylamino)glucosyl-L-asparagine at 558, N4-(N-acetylamino)glucosyl-L-asparagine at 570, N4-(N-acetylamino)glucosyl-L-asparagine at 622, N4-(N-acetylamino)glucosyl-L-asparagine at 637, O-mannosyl-L-serine at 280, O-mannosyl-L-threonine at 285, O-mannosyl-L-threonine at 358, O-mannosyl-L-threonine at 470, O-mannosyl-L-threonine at 472, O-mannosyl-L-threonine at 509, O-mannosyl-L-threonine at 576, O-mannosyl-L-threonine at 578, O-mannosyl-L-threonine at 580, O-phospho-L-serine at 838, O-phospho-L-serine at 851, O-phospho-L-serine at 853
  (CK2) = any of CK2 (A1:B), CK2 (A2:B), CK2 (A1:A2:B)
  CK2 (A1:B) = complex of CSNK2A1 dimer, CSNK2B dimer
  CSNK2A1 dimer = complex of 2 Csnk2a1
  CSNK2B dimer = complex of 2 CSNK2B
  CK2 (A2:B) = complex of CSNK2A2 dimer, CSNK2B dimer
  CSNK2A2 dimer = complex of 2 Csnk2a2
  CK2 (A1:A2:B) = complex of CSNK2A1:CSNK2A2, CSNK2B dimer
  CSNK2A1:CSNK2A2 = complex of Csnk2a2, Csnk2a1
References, PMID: 16945320, 10671552, 11348595, 24966173, 10837139
Leads to: step 9

9. CTNNB1, JUP bind CDH1
Equation: CTNNB1,JUP [cytosol] + 2 phospho-Man,Man9GlucNAc2,p-3S-CDH1(23-882) (Cdh1) [endoplasmic reticulum membrane] -> Man,Man9GlucNAc2,p-3S-CDH1(23-882):CTNNB1,JUP [endoplasmic reticulum membrane]
Where:
  CTNNB1,JUP = any of CTNNB1, JUP
  Man,Man9GlucNAc2,p-3S-CDH1(23-882):CTNNB1,JUP = any of Man,Man9GlucNAc2,p-3S-CDH1(23-882):CTNNB1, Man,Man9GlucNAc2,p-3S-CDH1(23-882):JUP
  Man,Man9GlucNAc2,p-3S-CDH1(23-882):CTNNB1 = complex of phospho-Man,Man9GlucNAc2,p-3S-CDH1(23-882) (Cdh1), CTNNB1
  Man,Man9GlucNAc2,p-3S-CDH1(23-882):JUP = complex of JUP, phospho-Man,Man9GlucNAc2,p-3S-CDH1(23-882) (Cdh1)
References, PMID: 12923199, 10671552, 11689440, 10037790, 7526156, 7706414, 2788574, 18937087, 7982500, 9700170
Leads to: step 10

10. CDH1 translocates from ER to Golgi
Equation: Man,Man9GlucNAc2,p-3S-CDH1(23-882):CTNNB1,JUP [endoplasmic reticulum membrane] -> Man,Man9GlucNAc2,p-3S-CDH1(23-882):CTNNB1,JUP [Golgi membrane]
Positive regulators: Arhgap32 [cytosol]
References, PMID: 18451111, 12531901, 11689440, 10037790, 7526156, 18491227, 2788574, 7982500, 9700170
Leads to: step 11

11. CDH1 is proteolytically cleaved in Golgi
Equation: Man,Man9GlucNAc2,p-3S-CDH1(23-882):CTNNB1,JUP [Golgi membrane] + 2 H2O [Golgi lumen] -> 2 CDH1(23-154) (Cdh1) [Golgi lumen] + Man,Man9GlucNAc2,p-3S-CDH1:CTNNB1,JUP [Golgi membrane]
Catalyst: FURIN, PCSK7,(PCSK6) [Golgi membrane], serine-type endopeptidase activity (EC 3.4.21.-)
Where:
  Man,Man9GlucNAc2,p-3S-CDH1:CTNNB1,JUP = any of Man,Man9GlucNAc2,p-3S-CDH1:CTNNB1, Man,Man9GlucNAc2,p-3S-CDH1:JUP
  Man,Man9GlucNAc2,p-3S-CDH1:CTNNB1 = complex of phospho-Man,Man9GlucNAc2,p-3S-CDH1 (Cdh1), CTNNB1
  phospho-Man,Man9GlucNAc2,p-3S-CDH1 (Cdh1): with N4-(N-acetylamino)glucosyl-L-asparagine at 558, N4-(N-acetylamino)glucosyl-L-asparagine at 570, N4-(N-acetylamino)glucosyl-L-asparagine at 622, N4-(N-acetylamino)glucosyl-L-asparagine at 637, O-mannosyl-L-serine at 280, O-mannosyl-L-threonine at 285, O-mannosyl-L-threonine at 358, O-mannosyl-L-threonine at 470, O-mannosyl-L-threonine at 472, O-mannosyl-L-threonine at 509, O-mannosyl-L-threonine at 576, O-mannosyl-L-threonine at 578, O-mannosyl-L-threonine at 580, O-phospho-L-serine at 838, O-phospho-L-serine at 851, O-phospho-L-serine at 853
  Man,Man9GlucNAc2,p-3S-CDH1:JUP = complex of JUP, phospho-Man,Man9GlucNAc2,p-3S-CDH1 (Cdh1)
  FURIN, PCSK7,(PCSK6) = any of FURIN, PCSK7, PCSK6
References, PMID: 26416966, 9827567, 11689440, 2211831, 7526156, 2788574, 22375065, 29466742, 7982500, 9700170
Leads to: step 12, step 13

12. CDH1 binds to PIP5K1C
Equation: Pip5k1c [cytosol] + Man,Man9GlucNAc2,p-3S-CDH1:CTNNB1,JUP [Golgi membrane] -> Man,Man9GlucNAc2,p-3S-CDH1:CTNNB1,JUP:PIP5K1C [Golgi membrane]
Where:
  Man,Man9GlucNAc2,p-3S-CDH1:CTNNB1,JUP:PIP5K1C = complex of Pip5k1c, Man,Man9GlucNAc2,p-3S-CDH1:CTNNB1,JUP
References, PMID: 12422220, 22375065, 17261850
Leads to: step 13

13. CDH1 translocates to the plasma membrane
Equation: Man,Man9GlucNAc2,p-3S-CDH1:CTNNB1,JUP [Golgi membrane] -> Man,Man9GlucNAc2,p-3S-CDH1:CTNNB1,JUP [plasma membrane]
Positive regulators: Man,Man9GlucNAc2,p-3S-CDH1:CTNNB1,JUP:PIP5K1C [Golgi membrane]
References, PMID: 24610942, 11689440, 2788574, 22375065, 17261850, 22049025, 9700170, 12923199, 17620337, 7526156, 27255086, 7982500, 32733646
Leads on, in another pathway, to: MDM2 binds CDH1 (in Degradation of CDH1); CDH1:CTNNB1 complex binds CTNNA1 (in Regulation of CDH1 Function)

Members (29): Arhgap32, Canx, Cdh1, Csnk2a1, Csnk2a2, Csnk2b, Ctnnb1, Dad1, Ddost, Furin, Ganab, Jup, Mogs, Ost4, Ostc, Pcsk6, Pcsk7, Pip5k1c, Pomt1, Pomt2, Prkcsh, Rpn1, Rpn2, Sec11a, Sec11c, Spcs1, Spcs2, Spcs3, Tmem258b